Metabolic network rhea_DROME of Drosophila melanogaster (Fruit fly): one group of reactions.

- iodotyrosine deiodinase: NADP(+) + iodide + 3-iodo-L-tyrosine <=> NADPH + H(+) + 3,5-diiodo-L-tyrosine [generic compartment 1]. Genes: Iyd
- iodotyrosine deiodinase: NADP(+) + L-tyrosine + iodide <=> NADPH + 3-iodo-L-tyrosine [generic compartment 1]. Genes: Iyd
- iodotyrosine deiodinase: 2 NADP(+) + L-tyrosine + 2 iodide <=> 2 NADPH + H(+) + 3,5-diiodo-L-tyrosine [generic compartment 1]. Genes: Iyd

Group: Oxidoreductases: catalyzing the reaction X-H + Y-H = 'X-Y' (EC 1.21)
